MapMan bin: Coenzyme metabolism > iron-sulfur cluster assembly machinery > plastidial SUF system > assembly phase
Species: Asparagus officinalis
Database: MapMan bin assignment (PLAZA 5.0)
Identifier: 7.11.1.1
Parent bin: Coenzyme metabolism > iron-sulfur cluster assembly machinery > plastidial SUF system
Child terms with annotated genes: Coenzyme metabolism > iron-sulfur cluster assembly machinery > plastidial SUF system > assembly phase > SUF-BCD scaffold complex (2); Coenzyme metabolism > iron-sulfur cluster assembly machinery > plastidial SUF system > assembly phase > SUF-SE sulfur transfer complex (2)

Coenzyme metabolism > iron-sulfur cluster assembly machinery > plastidial SUF system > assembly phase > SUF-BCD scaffold complex (2):
- evm.TU.AsparagusV1_07.2130.V1.1
- evm.TU.AsparagusV1_05.577.V1.1

Coenzyme metabolism > iron-sulfur cluster assembly machinery > plastidial SUF system > assembly phase > SUF-SE sulfur transfer complex (2):
- evm.TU.AsparagusV1_08.3332.V1.1
- evm.TU.AsparagusV1_02.1836.V1.1
